Organism: Leeuwenhoekiella nanhaiensis. Proteins placed by automatic annotation (unreviewed entries).

Sub-pathway: UDP-alpha-D-glucuronate from UDP-alpha-D-glucose
Step 1 of 1: UDP-glucose 6-dehydrogenase (EC 1.1.1.22). Genes: CJ305_15775 (A0A2G1VNH8)
  UDP-alpha-D-glucose + 2 NAD(+) + H2O = UDP-alpha-D-glucuronate + 2 NADH + 3 H(+) [RHEA:23596]

Pathway: UDP-alpha-D-glucuronate biosynthesis (nucleotide-sugar biosynthesis) in Leeuwenhoekiella nanhaiensis.
